L-proline biosynthesis in Luteimonas salinisoli

Class: Amino-acid biosynthesis. Proteins placed by automatic annotation (unreviewed entries).

Sub-pathway: L-glutamate 5-semialdehyde from L-glutamate
Step 1 of 2: glutamate 5-kinase (EC 2.7.2.11). Genes: proB (H0E84_01920, A0A853J907), proB (H0E84_04885, A0A853JAQ0)
  L-glutamate + ATP = L-glutamyl 5-phosphate + ADP [RHEA:14877]
Step 2 of 2: glutamate-5-semialdehyde dehydrogenase (EC 1.2.1.41). Genes: proA (H0E84_04890, A0A853J974)
  L-glutamate 5-semialdehyde + phosphate + NADP(+) = L-glutamyl 5-phosphate + NADPH + H(+) [RHEA:19541]

Sub-pathway: L-proline from L-glutamate 5-semialdehyde
Step 1 of 1: pyrroline-5-carboxylate reductase (EC 1.5.1.2). Genes: proC (H0E84_18285, A0A853JIQ7)
  L-proline + NAD(+) = (S)-1-pyrroline-5-carboxylate + NADH + 2 H(+) [RHEA:14105]
  L-proline + NADP(+) = (S)-1-pyrroline-5-carboxylate + NADPH + 2 H(+) [RHEA:14109]
